Organism: Homo sapiens
Evidence: text mining, prediction, high-throughput screens or automatic expansion of pathway diagrams; not curated as such by hand

Text-mined or predicted regulation:
- Transcription factors without a cited paper, each regulates transcription of [this gene product]: CTCF [ENCODE-proximal, PAZAR, DoRothEA confidence D]; EGR1, ETS1, TFAP2C [PAZAR, DoRothEA confidence D]; MBD2, REST, THAP1 [ReMap, DoRothEA confidence D]; RAD21 [ENCODE-proximal]

Target: CARMIL2
Identifier: Q6F5E8
Protein name: Capping protein, Arp2/3 and myosin-I linker protein 2